# Mismatch repair - Rhizosphaericola mali
KEGG pathway arac03430
Organism: Rhizosphaericola mali (Prokaryotes > Bacteria > Bacteroidota > Rhizosphaericola)
Projected from a reference pathway through KEGG orthologs, so not all of it need apply to this organism.
Class: Genetic Information Processing > Replication and repair

DNA mismatch repair (MMR) is a highly conserved biological pathway that plays a key role in maintaining genomic stability. MMR corrects DNA mismatches generated during DNA replication, thereby preventing mutations from becoming permanent in dividing cells. MMR also suppresses homologous recombination and was recently shown to play a role in DNA damage signaling. Defects in MMR are associated with genome-wide instability, predisposition to certain types of cancer including HNPCC, resistance to certain chemotherapeutic agents, and abnormalities in meiosis and sterility in mammalian systems. The Escherichia coli MMR pathway has been extensively studied and is well characterized. In E. coli, the mismatch-activated MutS-MutL-ATP complex licenses MutH to incise the nearest unmethylated GATC sequence. UvrD and an exonuclease generate a gap. This gap is filled by pol III and DNA ligase. The GATC sites are then methylated by Dam. Several human MMR proteins have been identified based on their homology to E. coli MMR proteins. These include human homologs of MutS and MutL. Although E. coli MutS and MutL proteins are homodimers, human MutS and MutL homologs are heterodimers. The role of hemimethylated dGATC sites as a signal for strand discrimination is not conserved from E. coli to human. Human MMR is presumed to be nick-directed in vivo, and is thought to discriminate daughter and template strands using a strand-specific nick.

## Genes
mutS (E0W69_001220): DNA mismatch repair protein MutS [K03555]
E0W69_017095: DNA mismatch repair protein MutS [K03555]
E0W69_019665: DNA mismatch repair protein MutS [K07456]
mutL (E0W69_001135): DNA mismatch repair endonuclease MutL [K03572]
E0W69_002980: AAA family ATPase [K03657; EC 5.6.2.4]
xseA (E0W69_002015): exodeoxyribonuclease VII large subunit [K03601; EC 3.1.11.6]
xseB (E0W69_002020): exodeoxyribonuclease VII small subunit [K03602; EC 3.1.11.6]
E0W69_002200: single-stranded DNA-binding protein [K03111]
E0W69_019620: single-stranded DNA-binding protein [K03111]
E0W69_006180: single-stranded DNA-binding protein [K03111]
E0W69_007715: single-stranded DNA-binding protein [K03111]
ssb (E0W69_009820): single-stranded DNA-binding protein [K03111]
E0W69_012530: DNA polymerase III subunit alpha [K02337; EC 2.7.7.7]
dnaE (E0W69_014200): DNA polymerase III subunit alpha [K02337; EC 2.7.7.7]
dnaN (E0W69_017540): DNA polymerase III subunit beta [K02338; EC 2.7.7.7]
E0W69_011560: DNA polymerase III subunit gamma/tau [K02343; EC 2.7.7.7]
holA (E0W69_012625): DNA polymerase III subunit delta [K02340; EC 2.7.7.7]
E0W69_018670: hypothetical protein [K02341; EC 2.7.7.7]
E0W69_002275: 3'-5' exonuclease [K02342; EC 2.7.7.7]
E0W69_000860: 3'-5' exonuclease [K02342; EC 2.7.7.7]
E0W69_012525: DNA polymerase III subunit epsilon [K02342; EC 2.7.7.7]
E0W69_007280: 3'-5' exonuclease [K02342; EC 2.7.7.7]
E0W69_009245: 3'-5' exonuclease [K02342; EC 2.7.7.7]
ligA (E0W69_003420): DNA ligase (NAD(+)) LigA [K01972; EC 6.5.1.2]
E0W69_002705: DNA adenine methylase [K06223; EC 2.1.1.72]
